One subsystem of EMBL GEMs Moorea producens PAL 8 15 08 1, a genome-scale metabolic model of Moorea producens PAL 8 15 08 1: 25 reactions and 19 genes.
The model file names no subsystems; reactions are grouped by the subsystem or pathway that their identifiers have in BiGG, VMH, KEGG or MetaCyc, so a group may be only a fragment of its pathway.

1. D-alanine-D-alanine dipeptidase, EC 3.4.13.22
   D-Alanyl-D-alanine + H2O → 2 D-Alanine  (cytosol)
   Genes: WP_070396280.1

2. Murein D,D-endopeptidase (murein5px4p) (periplasm)
   H2O + Two disacharide linked murein units, pentapeptide crosslinked tetrapeptide (A2pm->D-ala) (middle of chain) → Two linked disacharide pentapeptide and tetrapeptide murein units (uncrosslinked, middle of chain)  (periplasm)
   Genes: WP_070390916.1 or WP_070391020.1 or WP_070393968.1

3. Murein D,D-endopeptidase (murein4px4px4p) (periplasm)
   H2O + Three disacharide linked murein units (tetrapeptide crosslinked tetrapeptide (A2pm->D-ala) & tetrapeptide corsslinked tetrapeptide (A2pm->D-ala)) (middle of chain) → Three disacharide linked murein units (tetrapeptide crosslinked tetrapeptide (A2pm->D-ala), one uncrosslinked tetrapaptide) (middle of chain)  (periplasm)
   Genes: WP_070390916.1 or WP_070391020.1 or WP_070393968.1

4. Murein lytic transglycosylase (murein4px4p4p) (periplasm)
   Three disacharide linked murein units (tetrapeptide crosslinked tetrapeptide (A2pm->D-ala), one uncrosslinked tetrapaptide) (middle of chain) → N-Acetyl-D-glucosamine(anhydrous)N-Acetylmuramyl-tetrapeptide + Two disacharide linked murein units, tetrapeptide corsslinked tetrapeptide (A2pm->D-ala) (middle of chain)  (periplasm)
   Genes: WP_070394229.1 or WP_070394320.1 or WP_070396535.1

5. GlcNAc-anhMurNAc tetrapeptide transport in via proton symport (periplasm)
   N-Acetyl-D-glucosamine(anhydrous)N-Acetylmuramyl-tetrapeptide [periplasm] + H+ [periplasm] → N-Acetyl-D-glucosamine(anhydrous)N-Acetylmuramyl-tetrapeptide [cytosol] + H+ [cytosol]

6. N-Acetyl-D-glucosamine(anhydrous)N-Acetylmuramyl-tetrapeptide amidase
   N-Acetyl-D-glucosamine(anhydrous)N-Acetylmuramyl-tetrapeptide + H2O → L-alanine-D-glutamate-meso-2,6-diaminoheptanedioate-D-alanine + N-Acetyl-D-glucosamine(anhydrous)N-Acetylmuramic acid  (cytosol)
   Genes: WP_070395540.1

7. Tetrapeptide L,D-carboxypeptidase
   L-alanine-D-glutamate-meso-2,6-diaminoheptanedioate-D-alanine + H2O → L-alanine-D-glutamate-meso-2,6-diaminoheptanedioate + D-Alanine  (cytosol)
   Genes: WP_070396417.1

8. UDP-N-acetylmuramate:L-alanyl-gamma-D-glutamyl-meso-diaminopimelate ligase
   L-alanine-D-glutamate-meso-2,6-diaminoheptanedioate + ATP + UDP-N-acetylmuramate → ADP + H+ + Phosphate + UDP-N-acetylmuramoyl-L-alanyl-D-gamma-glutamyl-meso-2,6-diaminopimelate  (cytosol)

9. N-Acetyl-D-glucosamine(anhydrous)N-Acetylmuramyl beta -1,4-N-acetylglucosaminidase
   N-Acetyl-D-glucosamine(anhydrous)N-Acetylmuramic acid + H2O → N-Acetyl-D-glucosamine + 1,6-anhydrous-N-Acetylmuramate  (cytosol)
   Genes: WP_083305314.1 or WP_083305383.1

10. N-acetylglucosamine kinase, EC 2.7.1.59
   N-Acetyl-D-glucosamine + ATP → N-Acetyl-D-glucosamine 6-phosphate + ADP + H+  (cytosol)

11. 1,6-anhydrous-N-Acetylmuramate kinase
   1,6-anhydrous-N-Acetylmuramate + ATP + H2O → N-acetylmuramate 6-phosphate + ADP + H+  (cytosol)
   Genes: WP_070394102.1

12. N-Acetyl-D-glucosamine(anhydrous)N-Acetylmuramyl-tetrapeptide L,D-carboxypeptidase
   N-Acetyl-D-glucosamine(anhydrous)N-Acetylmuramyl-tetrapeptide + H2O → D-Alanine + N-Acetyl-D-glucosamine(anhydrous)N-Acetylmuramyl-tripeptide  (cytosol)
   Genes: WP_070396417.1

13. N-Acetyl-D-glucosamine(anhydrous)N-Acetylmuramyl-tripeptide amidase
   N-Acetyl-D-glucosamine(anhydrous)N-Acetylmuramyl-tripeptide + H2O → L-alanine-D-glutamate-meso-2,6-diaminoheptanedioate + N-Acetyl-D-glucosamine(anhydrous)N-Acetylmuramic acid  (cytosol)
   Genes: WP_070395540.1

14. N-Acetyl-D-glucosamine(anhydrous)N-Acetylmuramyl-tripeptide beta -1,4-N-acetylglucosaminidase
   N-Acetyl-D-glucosamine(anhydrous)N-Acetylmuramyl-tripeptide + H2O → N-Acetyl-D-glucosamine + 1,6-anhydrous-N-Acetylmuramyl-tripeptide  (cytosol)
   Genes: WP_083305314.1 or WP_083305383.1

15. Anhydrous-N-Acetylmuramyl-tripeptide amidase
   1,6-anhydrous-N-Acetylmuramyl-tripeptide + H2O → L-alanine-D-glutamate-meso-2,6-diaminoheptanedioate + 1,6-anhydrous-N-Acetylmuramate  (cytosol)
   Genes: WP_070395540.1

16. N-Acetyl-D-glucosamine(anhydrous)N-Acetylmuramyl-tetrapeptide beta -1,4-N-acetylglucosaminidase
   N-Acetyl-D-glucosamine(anhydrous)N-Acetylmuramyl-tetrapeptide + H2O → N-Acetyl-D-glucosamine + 1,6-anhydrous-N-Acetylmuramyl-tetrapeptide  (cytosol)
   Genes: WP_083305314.1 or WP_083305383.1

17. Anhydrous-N-Acetylmuramyl-tetrapeptide amidase
   1,6-anhydrous-N-Acetylmuramyl-tetrapeptide + H2O → L-alanine-D-glutamate-meso-2,6-diaminoheptanedioate-D-alanine + 1,6-anhydrous-N-Acetylmuramate  (cytosol)
   Genes: WP_070395540.1

18. Anhydrous-N-Acetylmuramyl-tetrapeptide L,D-carboxypeptidase
   1,6-anhydrous-N-Acetylmuramyl-tetrapeptide + H2O → D-Alanine + 1,6-anhydrous-N-Acetylmuramyl-tripeptide  (cytosol)
   Genes: WP_070396417.1

19. Murein D,D-endopeptidase (murein4px4p) (periplasm)
   H2O + Two disacharide linked murein units, tetrapeptide corsslinked tetrapeptide (A2pm->D-ala) (middle of chain) → Two linked disacharide tetrapeptide murein units (uncrosslinked, middle of chain)  (periplasm)
   Genes: WP_070390916.1 or WP_070391020.1 or WP_070393968.1

20. Murein lytic transglycosylase (murein4p4p) (periplasm)
   Two linked disacharide tetrapeptide murein units (uncrosslinked, middle of chain) → 2 N-Acetyl-D-glucosamine(anhydrous)N-Acetylmuramyl-tetrapeptide  (periplasm)
   Genes: WP_070394229.1 or WP_070394320.1 or WP_070396535.1

21. Murein L,D-endopeptidase (murein3px3p) (periplasm)
   H2O + Two disacharide linked murein units, tripeptide crosslinked tripeptide (A2pm->A2pm) (middle of chain) → Two linked disacharide tripeptide murein units (uncrosslinked, middle of chain)  (periplasm)
   Genes: WP_070390911.1 or WP_070390977.1 or WP_070391569.1 or WP_070392082.1 or WP_070394195.1 or WP_070395702.1 or WP_070396817.1

22. Murein lytic transglycosylase (murein3p3p) (periplasm)
   Two linked disacharide tripeptide murein units (uncrosslinked, middle of chain) → 2 N-Acetyl-D-glucosamine(anhydrous)N-Acetylmuramyl-tripeptide  (periplasm)
   Genes: WP_070394229.1 or WP_070394320.1 or WP_070396535.1

23. GlcNAc-anhMurNAc tripeptide transport in via proton symport (periplasm)
   N-Acetyl-D-glucosamine(anhydrous)N-Acetylmuramyl-tripeptide [periplasm] + H+ [periplasm] → N-Acetyl-D-glucosamine(anhydrous)N-Acetylmuramyl-tripeptide [cytosol] + H+ [cytosol]

24. Murein L,D-endopeptidase (murein5px3p) (periplasm)
   H2O + Two disacharide linked murein units, pentapeptide corsslinked tripeptide (A2pm->A2pm) (middle of chain) → Two linked disacharide pentapeptide and tripeptide murein units (uncrosslinked, middle of chain)  (periplasm)
   Genes: WP_070390911.1 or WP_070390977.1 or WP_070391569.1 or WP_070392082.1 or WP_070394195.1 or WP_070395702.1 or WP_070396817.1

25. Murein lytic transglycosylase (murein4p3p) (periplasm)
   Two linked disacharide tetrapeptide and tripeptide murein units (uncrosslinked, middle of chain) → N-Acetyl-D-glucosamine(anhydrous)N-Acetylmuramyl-tripeptide + N-Acetyl-D-glucosamine(anhydrous)N-Acetylmuramyl-tetrapeptide  (periplasm)
   Genes: WP_070394229.1 or WP_070394320.1 or WP_070396535.1

Genes: WP_070396417.1, WP_070395540.1, WP_083305314.1, WP_083305383.1, WP_070396280.1, WP_070394102.1, WP_070390916.1, WP_070391020.1, WP_070393968.1, WP_070390911.1, WP_070390977.1, WP_070391569.1, WP_070392082.1, WP_070394195.1, WP_070395702.1, WP_070396817.1, WP_070394229.1, WP_070394320.1, WP_070396535.1

Subsystem: Murein Recycling